Drug metabolism - cytochrome P450 in Dietzia massiliensis
Subsystem of 2697499.4 (emmamglass/ProbioticsAndWomensHealth), a genome-scale metabolic model of Dietzia massiliensis. It holds 5 reactions and 13 genes.
The model file names no subsystems; reactions are grouped by the subsystem or pathway that their identifiers have in BiGG, VMH, KEGG or MetaCyc, so a group may be only a fragment of its pathway.
Gene identifiers with a prefix, such as bxe:Bxe_B2518, appear to be sequence matches in KEGG and can belong to other species.

1. 2-phenyl-1,3-propanediol monocarbamate:NAD+ oxidoreductase (rxn11834_c), EC 1.1.1.1
   2-Phenyl-1,3-propanediol monocarbamate + NAD ⇌ 3-Carbamoyl-2-phenylpropionaldehyde + NADH + H+  (cytosol)
   Genes: mthn:4412656_03991 or bxe:Bxe_B2518 or msal:DSM43276_04508 or msm:MSMEG_6616 or rav:AAT18_15885 or esi:Exig_1536 or ncl:C5F47_08205 or bpe:BP0777 or rpb:RPB_1148 or toy:FO059_07865 or mtua:CSH63_14830

2. 4-hydroxy-5-phenyltetrahydro-1,3-oxazin-2-one:NAD+ oxidoreductase (rxn11838_c), EC 1.1.1.1
   4-Hydroxy-5-phenyltetrahydro-1,3-oxazin-2-one + NAD → 5-Phenyl-1,3-oxazinane-2,4-dione + NADH + H+  (cytosol)
   Genes: mthn:4412656_03991 or bxe:Bxe_B2518 or msal:DSM43276_04508 or msm:MSMEG_6616 or rav:AAT18_15885 or esi:Exig_1536 or ncl:C5F47_08205 or bpe:BP0777 or rpb:RPB_1148 or toy:FO059_07865 or mtua:CSH63_14830

3. alcophosphamide:NAD+ oxidoreductase (rxn11809_c), EC 1.1.1.1
   Aldophosphamide + NADH + H+ ⇌ Alcophosphamide + NAD  (cytosol)
   Genes: mthn:4412656_03991 or bxe:Bxe_B2518 or msal:DSM43276_04508 or msm:MSMEG_6616 or rav:AAT18_15885 or esi:Exig_1536 or ncl:C5F47_08205 or bpe:BP0777 or rpb:RPB_1148 or toy:FO059_07865 or mtua:CSH63_14830

4. tamoxifen,NADPH:oxygen oxidoreductase (N-oxide-forming) (rxn11794_c), EC 1.14.13.8
   Tamoxifen + NADPH + O2 ⇌ Tamoxifen N-oxide + H2O + NADP  (cytosol)
   Genes: arm:ART_0414

5. 4-Glutathionyl Cyclophosphamide Hydrolase (rxn11808_c), EC 2.5.1.18
   GSH + Aldophosphamide ⇌ 4-Glutathionyl cyclophosphamide + H2O  (cytosol)
   Genes: geh:HYN69_15755